A6I3P4
Organism: Rattus norvegicus (translated from human by orthology)
Evidence: text mining, prediction, high-throughput screens or automatic expansion of pathway diagrams; not curated as such by hand
Identifier: A6I3P4

Text-mined or predicted regulation:
1. A6JJR8 acts on A6I3P4 [NetworKIN; PMID 17570479]
2. Cdk1 (Cyclin-dependent kinase 1) acts on A6I3P4 [NetworKIN; PMID 17570479]
3. Cdk2 acts on A6I3P4 [NetworKIN; PMID 17570479]
4. Gsk3b acts on A6I3P4 [NetworKIN; PMID 17570479]
5. Transcription factors without a cited paper, each regulates transcription of A6I3P4: Arid2, Kmt2a [ReMap, DoRothEA confidence D]; Egr1, Esr1, Ets1, Fos, Gata2, Gata3, Prdm14, Tfap2c [PAZAR, DoRothEA confidence D]; Foxa1 [HOCOMOCO, PAZAR, DoRothEA confidence C]; Spi1 [ENCODE-proximal, PAZAR, DoRothEA confidence D]